D-ribose degradation in Drosophila pseudoobscura pseudoobscura

Class: Carbohydrate metabolism. Proteins placed by automatic annotation (unreviewed entries).

Sub-pathway: D-ribose 5-phosphate from beta-D-ribopyranose
Step 2 of 2: ribokinase (EC 2.7.1.15). Genes: LOC4814728 (Q29I50)
  D-ribose + ATP = D-ribose 5-phosphate + ADP + H(+) [RHEA:13697]
